# External stimuli response > salinity > SOS (Salt Overly Sensitive) signalling pathway > SOS3-SOS2 signalling > calcium-dependent regulatory protein (SCaBP8/CBL10)

Organism: Aegilops tauschii
Source: MapMan bin assignment (PLAZA 5.0)

Genes assigned to this bin (1):
- AET3Gv20516200

Identifier: 26.6.1.1.3
Parent bin: External stimuli response > salinity > SOS (Salt Overly Sensitive) signalling pathway > SOS3-SOS2 signalling
